N(7)-methylguanine-tRNA biosynthesis in Chiayiivirga flava

Class: tRNA modification. Proteins placed by automatic annotation (unreviewed entries).

Member: tRNA (guanine(46)-N(7))-methyltransferase (EC 2.1.1.33). Genes: trmB (HNQ52_002476, A0A7W8G087)
  guanosine(46) in tRNA + S-adenosyl-L-methionine = N(7)-methylguanosine(46) in tRNA + S-adenosyl-L-homocysteine [RHEA:42708]
